# Sulfoquinovose metabolism - Rhizobium leguminosarum bv. trifolii CB782
KEGG pathway rlu00566
Organism: Rhizobium leguminosarum bv. trifolii CB782 (Prokaryotes > Bacteria > Alphaproteobacteria > Rhizobium)
Projected from a reference pathway through KEGG orthologs, so not all of it need apply to this organism.

Sulfoquinovose degradation, sulfoglycolytic Embden-Meyerhof pathway, beta-sulfoquinovose => (S)-DHPS (module M01049, partly present):
1. 6-Sulfo-beta-D-quinovose <=> 6-Deoxy-6-sulfo-D-fructose (R10765, EC 5.3.1.31). Catalysed by sulfoquinovose isomerase: RLEG12_24370.
2. 6-Deoxy-6-sulfo-D-fructose => 6-Deoxy-6-sulfo-D-fructose 1-phosphate. ATP + 6-Deoxy-6-sulfo-D-fructose <=> ADP + 6-Deoxy-6-sulfo-D-fructose 1-phosphate (R10970, EC 2.7.1.184). Catalysed by sulfofructose kinase: RLEG12_04590.
3. 6-Deoxy-6-sulfo-D-fructose 1-phosphate => (2S)-3-Sulfolactaldehyde. Reaction R10760. No gene is listed for this step.
4. (2S)-3-Sulfolactaldehyde => (2S)-2,3-Dihydroxypropane-1-sulfonate. Reaction R10719. No gene is listed for this step.

Further reactions:
  UDP-glucose => UDP-6-sulfoquinovose. UDP-glucose + Sulfite <=> UDP-6-sulfoquinovose + H2O (R05775, EC 3.13.1.1). Catalysed by UDP-sulfoquinovose synthase: RLEG12_27520.
  (2R)-3-Sulfolactate <=> 3-Sulfopyruvate. (2R)-3-Sulfolactate + NAD+ <=> 3-Sulfopyruvate + NADH + H+ (R07136, EC 1.1.1.37). Catalysed by malate dehydrogenase: RLEG12_29865.
